Fatty acid synthesis in Campylobacter curvus DSM 6644
Subsystem of AGORA2 Campylobacter curvus DSM 6644, a genome-scale metabolic model of Campylobacter curvus DSM 6644, version 2.01. It holds 104 reactions and 13 genes.

1. enoyl-[acyl-carrier-protein] reductase (NADH) (n-C10:0) (EAR100x), EC 1.3.1.9
   H+ + NADH + trans-Dec-2-enoyl-[acyl-carrier protein] => Decanoyl-ACP (n-C10:0ACP) + NAD+  (cytosol)
   Genes: C514_RS0106840

2. 3-oxoacyl-[acyl-carrier-protein] synthase (n-C12:0) (3OAS120), EC 2.3.1.41
   Decanoyl-ACP (n-C10:0ACP) + H+ + Malonyl-[acyl-carrier protein] => 3-Oxododecanoyl-[acyl-carrier protein] + acyl carrier protein + CO2  (cytosol)
   Genes: C514_RS0101340 and C514_RS0106950

3. 3-oxoacyl-[acyl-carrier-protein] reductase (n-C12:0) (3OAR120), EC 1.1.1.100
   3-Oxododecanoyl-[acyl-carrier protein] + H+ + NADPH <=> (R)-3-Hydroxydodecanoyl-[acyl-carrier protein] + NADP+  (cytosol)
   Genes: (C514_RS0106960 or C514_RS0100690 or C514_RS0102430) or fabG [WP_018137020.1]

4. Fatty-acyl-ACP synthase (n-C14:0ACP), reversed (FAS140ACPrev)
   acyl carrier protein + CO2 + H2O + Myristoyl-ACP (n-C14:0ACP) + 2 NADP+ => Dodecanoyl-ACP (n-C12:0ACP) + 3 H+ + Malonyl-[acyl-carrier protein] + 2 NADPH  (cytosol)

5. 3-oxoacyl-[acyl-carrier-protein] synthase (n-C14:0) (3OAS140), EC 2.3.1.41
   Dodecanoyl-ACP (n-C12:0ACP) + H+ + Malonyl-[acyl-carrier protein] => 3-Oxotetradecanoyl-[acyl-carrier protein] + acyl carrier protein + CO2  (cytosol)
   Genes: C514_RS0101340 and C514_RS0106950

6. 3-oxoacyl-[acyl-carrier-protein] reductase (n-C14:0) (3OAR140), EC 1.1.1.100
   3-Oxotetradecanoyl-[acyl-carrier protein] + H+ + NADPH <=> (R)-3-Hydroxytetradecanoyl-[acyl-carrier protein] + NADP+  (cytosol)
   Genes: (C514_RS0102430 or C514_RS0100690 or C514_RS0106960) or fabG [WP_018137020.1]

7. 3-oxoacyl-[acyl-carrier-protein] synthase (n-C10:0) (3OAS100), EC 2.3.1.41
   H+ + Malonyl-[acyl-carrier protein] + Octanoyl-ACP (n-C8:0ACP) => 3-Oxodecanoyl-[acyl-carrier protein] + acyl carrier protein + CO2  (cytosol)
   Genes: C514_RS0106950 and C514_RS0101340

8. 3-oxoacyl-[acyl-carrier-protein] reductase (n-C10:0) (3OAR100), EC 1.1.1.100
   3-Oxodecanoyl-[acyl-carrier protein] + H+ + NADPH <=> (R)-3-Hydroxydecanoyl-[acyl-carrier protein] + NADP+  (cytosol)
   Genes: (C514_RS0102430 or C514_RS0106960 or C514_RS0100690) or fabG [WP_018137020.1]

9. 10-methyl-undecanoyl-ACPmalonyl-[acyl-carrier-protein] C-acyltransferase (decarboxylating) (3OAS10M11), EC 2.3.1.41
   10-methyl-undecanoyl-ACP + H+ + Malonyl-[acyl-carrier protein] => 12-methyl-3-oxo-tridecanoyl-ACP + acyl carrier protein + CO2  (cytosol)
   Genes: C514_RS0106950 and C514_RS0101340

10. 12-methyl-3-oxo-tridecanoyl-ACPNADP+ oxidoreductase (3OAR12M13), EC 1.1.1.100
   12-methyl-3-oxo-tridecanoyl-ACP + H+ + NADPH <=> 12-methyl-3-hydroxy-tridecanoyl-ACP + NADP+  (cytosol)
   Genes: C514_RS0100690 or C514_RS0106960 or C514_RS0102430

11. 10-methyl-dodecanoyl-ACPmalonyl-[acyl-carrier-protein] C-acyltransferase (decarboxylating) (3OAS10M12), EC 2.3.1.41
   10-methyl-dodecanoyl-ACP + H+ + Malonyl-[acyl-carrier protein] => 12-methyl-3-oxo-tetra-decanoyl-ACP + acyl carrier protein + CO2  (cytosol)
   Genes: C514_RS0106950 and C514_RS0101340

12. 12-methyl-3-oxo-tetra-decanoyl-ACPNADP+ oxidoreductase (3OAR12M14), EC 1.1.1.100
   12-methyl-3-oxo-tetra-decanoyl-ACP + H+ + NADPH <=> 12-methyl-3-hydroxy-tetra-decanoyl-ACP + NADP+  (cytosol)
   Genes: C514_RS0102430 or C514_RS0106960 or C514_RS0100690

13. 12-methyl-3-hydroxy-tetra-decanoyl-ACP hydro-lyase (3HAD12M14), EC 4.2.1.59
   12-methyl-3-hydroxy-tetra-decanoyl-ACP => 12-methyl-trans-tetra-dec-2-enoyl-ACP + H2O  (cytosol)

14. 12-methyl-trans-tetra-dec-2-enoyl-ACPNAD+ oxidoreductase (A-specific) (EAR12M14x), EC 1.3.1.9
   12-methyl-trans-tetra-dec-2-enoyl-ACP + H+ + NADH => 12-methyl-tetra-decanoyl-ACP + NAD+  (cytosol)
   Genes: C514_RS0106840

15. 12-methyl-tetra-decanoyl-ACPmalonyl-[acyl-carrier-protein] C-acyltransferase (decarboxylating) (3OAS12M14), EC 2.3.1.41
   12-methyl-tetra-decanoyl-ACP + H+ + Malonyl-[acyl-carrier protein] => 14-methyl-3-oxo-hexa-decanoyl-ACP + acyl carrier protein + CO2  (cytosol)
   Genes: C514_RS0106950 and C514_RS0101340

16. 14-methyl-3-oxo-hexa-decanoyl-ACPNADP+ oxidoreductase (3OAR14M16), EC 1.1.1.100
   14-methyl-3-oxo-hexa-decanoyl-ACP + H+ + NADPH <=> 14-methyl-3-hydroxy-hexa-decanoyl-ACP + NADP+  (cytosol)
   Genes: C514_RS0100690 or C514_RS0106960 or C514_RS0102430

17. 14-methyl-3-hydroxy-hexa-decanoyl-ACP hydro-lyase (3HAD14M16), EC 4.2.1.59
   14-methyl-3-hydroxy-hexa-decanoyl-ACP => 14-methyl-trans-hexa-dec-2-enoyl-ACP + H2O  (cytosol)

18. 14-methyl-trans-hexa-dec-2-enoyl-ACPNAD+ oxidoreductase (A-specific) (EAR14M16x), EC 1.3.1.9
   14-methyl-trans-hexa-dec-2-enoyl-ACP + H+ + NADH => 14-methyl-hexa-decanoyl-ACP + NAD+  (cytosol)
   Genes: C514_RS0106840

19. 11-methyl-dodecanoyl-ACPmalonyl-[acyl-carrier-protein] C-acyltransferase (decarboxylating) (3OAS11M12), EC 2.3.1.41
   11-methyl-dodecanoyl-ACP + H+ + Malonyl-[acyl-carrier protein] => 13-methyl-3-oxo-tetra-decanoyl-ACP + acyl carrier protein + CO2  (cytosol)
   Genes: C514_RS0106950 and C514_RS0101340

20. 13-methyl-3-oxo-tetra-decanoyl-ACPNADP+ oxidoreductase (3OAR13M14), EC 1.1.1.100
   13-methyl-3-oxo-tetra-decanoyl-ACP + H+ + NADPH <=> 13-methyl-3-hydroxy-tetra-decanoyl-ACP + NADP+  (cytosol)
   Genes: C514_RS0102430 or C514_RS0106960 or C514_RS0100690

21. 13-methyl-3-hydroxy-tetra-decanoyl-ACP hydro-lyase (3HAD13M14), EC 4.2.1.59
   13-methyl-3-hydroxy-tetra-decanoyl-ACP => 13-methyl-trans-tetra-dec-2-enoyl-ACP + H2O  (cytosol)

22. 13-methyl-trans-tetra-dec-2-enoyl-ACPNAD+ oxidoreductase (A-specific) (EAR13M14x), EC 1.3.1.9
   13-methyl-trans-tetra-dec-2-enoyl-ACP + H+ + NADH => 13-methyl-tetra-decanoyl-ACP + NAD+  (cytosol)
   Genes: C514_RS0106840

23. 13-methyl-tetra-decanoyl-ACPmalonyl-[acyl-carrier-protein] C-acyltransferase (decarboxylating) (3OAS13M14), EC 2.3.1.41
   13-methyl-tetra-decanoyl-ACP + H+ + Malonyl-[acyl-carrier protein] => 15-methyl-3-oxo-hexa-decanoyl-ACP + acyl carrier protein + CO2  (cytosol)
   Genes: C514_RS0106950 and C514_RS0101340

24. 15-methyl-3-oxo-hexa-decanoyl-ACPNADP+ oxidoreductase (3OAR15M16), EC 1.1.1.100
   15-methyl-3-oxo-hexa-decanoyl-ACP + H+ + NADPH <=> 15-methyl-3-hydroxy-hexa-decanoyl-ACP + NADP+  (cytosol)
   Genes: C514_RS0102430 or C514_RS0106960 or C514_RS0100690

25. 15-methyl-3-hydroxy-hexa-decanoyl-ACP hydro-lyase (3HAD15M16), EC 4.2.1.59
   15-methyl-3-hydroxy-hexa-decanoyl-ACP => 15-methyl-trans-hexa-dec-2-enoyl-ACP + H2O  (cytosol)

26. 15-methyl-trans-hexa-dec-2-enoyl-ACPNAD+ oxidoreductase (A-specific) (EAR15M16x), EC 1.3.1.9
   15-methyl-trans-hexa-dec-2-enoyl-ACP + H+ + NADH => 15-methyl-hexa-decanoyl-ACP + NAD+  (cytosol)
   Genes: C514_RS0106840

27. 12-methyl-tridecanoyl-ACPmalonyl-[acyl-carrier-protein] C-acyltransferase (decarboxylating) (3OAS12M13), EC 2.3.1.41
   12-methyl-tridecanoyl-ACP + H+ + Malonyl-[acyl-carrier protein] => 14-methyl-3-oxo-pentadecanoyl-ACP + acyl carrier protein + CO2  (cytosol)
   Genes: C514_RS0106950 and C514_RS0101340

28. 14-methyl-3-oxo-pentadecanoyl-ACPNADP+ oxidoreductase (3OAR14M15), EC 1.1.1.100
   14-methyl-3-oxo-pentadecanoyl-ACP + H+ + NADPH <=> 14-methyl-3-hydroxy-pentadecanoyl-ACP + NADP+  (cytosol)
   Genes: C514_RS0100690 or C514_RS0106960 or C514_RS0102430

29. 3-oxoacyl-[acyl-carrier-protein] synthase (n-C16:0) (3OAS160), EC 2.3.1.41
   H+ + Malonyl-[acyl-carrier protein] + Myristoyl-ACP (n-C14:0ACP) => 3-Oxohexadecanoyl-[acyl-carrier protein] + acyl carrier protein + CO2  (cytosol)
   Genes: C514_RS0106950 and C514_RS0101340

30. 3-oxoacyl-[acyl-carrier-protein] reductase (n-C16:0) (3OAR160), EC 1.1.1.100
   3-Oxohexadecanoyl-[acyl-carrier protein] + H+ + NADPH <=> R-3-hydroxypalmitoyl-[acyl-carrier protein] + NADP+  (cytosol)
   Genes: (C514_RS0102430 or C514_RS0106960 or C514_RS0100690) or fabG [WP_018137020.1]

31. 3-oxoacyl-[acyl-carrier-protein] synthase (n-C18:0) (3OAS180), EC 2.3.1.41
   H+ + Malonyl-[acyl-carrier protein] + Palmitoyl-ACP (n-C16:0ACP) => 3-Oxooctadecanoyl-[acyl-carrier protein] + acyl carrier protein + CO2  (cytosol)
   Genes: C514_RS0101340 and C514_RS0106950

32. 3-oxoacyl-[acyl-carrier-protein] reductase (n-C18:0) (3OAR180), EC 1.1.1.100
   3-Oxooctadecanoyl-[acyl-carrier protein] + H+ + NADPH <=> (R)-3-Hydroxyoctadecanoyl-[acyl-carrier protein] + NADP+  (cytosol)
   Genes: C514_RS0102430 or C514_RS0106960 or C514_RS0100690

33. 2-methylpropionyl-ACPmalonyl-[acyl-carrier-protein] C-acyltransferase (decarboxylating) (3OAS2M3), EC 2.3.1.41
   2-methylpropionyl-ACP,isobutyryl-ACP + H+ + Malonyl-[acyl-carrier protein] => 4-methyl-3-oxo-pentanoyl-ACP + acyl carrier protein + CO2  (cytosol)
   Genes: C514_RS0106950 and C514_RS0101340

34. 4-methyl-3-oxo-pentanoyl-ACPNADP+ oxidoreductase (3OAR4M5), EC 1.1.1.100
   4-methyl-3-oxo-pentanoyl-ACP + H+ + NADPH <=> 4-methyl-3-hydroxy-pentanoyl-ACP + NADP+  (cytosol)
   Genes: C514_RS0100690 or C514_RS0106960 or C514_RS0102430

35. 3-methylbutanoyl-ACPmalonyl-[acyl-carrier-protein] C-acyltransferase (decarboxylating) (3OAS3M4), EC 2.3.1.41
   3-methylbutanoyl-ACP,isovaleryl-ACP + H+ + Malonyl-[acyl-carrier protein] => 5-methyl-3-oxo-hexanoyl-ACP + acyl carrier protein + CO2  (cytosol)
   Genes: C514_RS0106950 and C514_RS0101340

36. 5-methyl-3-oxo-hexanoyl-ACPNADP+ oxidoreductase (3OAR5M6), EC 1.1.1.100
   5-methyl-3-oxo-hexanoyl-ACP + H+ + NADPH <=> 5-methyl-3-hydroxy-hexanoyl-ACP + NADP+  (cytosol)
   Genes: C514_RS0102430 or C514_RS0106960 or C514_RS0100690

37. 5-methyl-3-hydroxy-hexanoyl-ACP hydro-lyase (3HAD5M6), EC 4.2.1.59
   5-methyl-3-hydroxy-hexanoyl-ACP => 5-methyl-trans-hex-2-enoyl-ACP + H2O  (cytosol)

38. 5-methyl-trans-hex-2-enoyl-ACPNAD+ oxidoreductase (A-specific) (EAR5M6x), EC 1.3.1.9
   5-methyl-trans-hex-2-enoyl-ACP + H+ + NADH => 5-methyl-hexanoyl-ACP + NAD+  (cytosol)
   Genes: C514_RS0106840

39. 5-methyl-hexanoyl-ACPmalonyl-[acyl-carrier-protein] C-acyltransferase (decarboxylating) (3OAS5M6), EC 2.3.1.41
   5-methyl-hexanoyl-ACP + H+ + Malonyl-[acyl-carrier protein] => 7-methyl-3-oxo-octanoyl-ACP + acyl carrier protein + CO2  (cytosol)
   Genes: C514_RS0106950 and C514_RS0101340

40. 7-methyl-3-oxo-octanoyl-ACPNADP+ oxidoreductase (3OAR7M8), EC 1.1.1.100
   7-methyl-3-oxo-octanoyl-ACP + H+ + NADPH <=> 7-methyl-3-hydroxy-octanoyl-ACP + NADP+  (cytosol)
   Genes: C514_RS0102430 or C514_RS0100690 or C514_RS0106960

41. 7-methyl-3-hydroxy-octanoyl-ACP hydro-lyase (3HAD7M8), EC 4.2.1.59
   7-methyl-3-hydroxy-octanoyl-ACP => 7-methyl-trans-oct-2-enoyl-ACP + H2O  (cytosol)

42. 7-methyl-trans-oct-2-enoyl-ACPNAD+ oxidoreductase (A-specific) (EAR7M8x), EC 1.3.1.9
   7-methyl-trans-oct-2-enoyl-ACP + H+ + NADH => 7-methyl-octanoyl-ACP + NAD+  (cytosol)
   Genes: C514_RS0106840

43. 7-methyl-octanoyl-ACPmalonyl-[acyl-carrier-protein] C-acyltransferase (decarboxylating) (3OAS7M8), EC 2.3.1.41
   7-methyl-octanoyl-ACP + H+ + Malonyl-[acyl-carrier protein] => 9-methyl-3-oxo-decanoyl-ACP + acyl carrier protein + CO2  (cytosol)
   Genes: C514_RS0101340 and C514_RS0106950

44. 9-methyl-3-oxo-decanoyl-ACPNADP+ oxidoreductase (3OAR9M10), EC 1.1.1.100
   9-methyl-3-oxo-decanoyl-ACP + H+ + NADPH <=> 9-methyl-3-hydroxy-decanoyl-ACP + NADP+  (cytosol)
   Genes: C514_RS0106960 or C514_RS0100690 or C514_RS0102430

45. 9-methyl-3-hydroxy-decanoyl-ACP hydro-lyase (3HAD9M10), EC 4.2.1.59
   9-methyl-3-hydroxy-decanoyl-ACP => 9-methyl-trans-dec-2-enoyl-ACP + H2O  (cytosol)

46. 9-methyl-trans-dec-2-enoyl-ACPNAD+ oxidoreductase (A-specific) (EAR9M10x), EC 1.3.1.9
   9-methyl-trans-dec-2-enoyl-ACP + H+ + NADH => 9-methyl-decanoyl-ACP + NAD+  (cytosol)
   Genes: C514_RS0106840

47. 9-methyl-decanoyl-ACPmalonyl-[acyl-carrier-protein] C-acyltransferase (decarboxylating) (3OAS9M10), EC 2.3.1.41
   9-methyl-decanoyl-ACP + H+ + Malonyl-[acyl-carrier protein] => 11-methyl-3-oxo-dodecanoyl-ACP + acyl carrier protein + CO2  (cytosol)
   Genes: C514_RS0106950 and C514_RS0101340

48. 11-methyl-3-oxo-dodecanoyl-ACPNADP+ oxidoreductase (3OAR11M12), EC 1.1.1.100
   11-methyl-3-oxo-dodecanoyl-ACP + H+ + NADPH <=> 11-methyl-3-hydroxy-dodecanoyl-ACP + NADP+  (cytosol)
   Genes: C514_RS0102430 or C514_RS0106960 or C514_RS0100690

49. 11-methyl-3-hydroxy-dodecanoyl-ACP hydro-lyase (3HAD11M12), EC 4.2.1.59
   11-methyl-3-hydroxy-dodecanoyl-ACP => 11-methyl-trans-dodec-2-enoyl-ACP + H2O  (cytosol)

50. 11-methyl-trans-dodec-2-enoyl-ACPNAD+ oxidoreductase (A-specific) (EAR11M12x), EC 1.3.1.9
   11-methyl-trans-dodec-2-enoyl-ACP + H+ + NADH => 11-methyl-dodecanoyl-ACP + NAD+  (cytosol)
   Genes: C514_RS0106840

51. 4-methyl-3-oxo-hexanoyl-ACPmalonyl-[acyl-carrier-protein] C-acyltransferase (decarboxylating) (3OAS4M3O6), EC 2.3.1.41
   2-methylbutanoyl-ACP,2-methylbutyryl-ACP + H+ + Malonyl-[acyl-carrier protein] => 4-methyl-3-oxo-hexanoyl-ACP + acyl carrier protein + CO2  (cytosol)
   Genes: C514_RS0106950 and C514_RS0101340

52. 4-methyl-3-oxo-hexanoyl-ACPNADP+ oxidoreductase (3OAR4M6), EC 1.1.1.100
   4-methyl-3-oxo-hexanoyl-ACP + H+ + NADPH <=> 4-methyl-3-hydroxy-hexanoyl-ACP + NADP+  (cytosol)
   Genes: C514_RS0100690 or C514_RS0106960 or C514_RS0102430

53. 4-methyl-3-hydroxy-hexanoyl-ACP hydro-lyase (3HAD4M6), EC 4.2.1.59
   4-methyl-3-hydroxy-hexanoyl-ACP => 4-methyl-trans-hex-2-enoyl-ACP + H2O  (cytosol)

54. 4-methyl-trans-hex-2-enoyl-ACPNAD+ oxidoreductase (A-specific) (EAR4M6x), EC 1.3.1.9
   4-methyl-trans-hex-2-enoyl-ACP + H+ + NADH => 4-methyl-hexanoyl-ACP + NAD+  (cytosol)
   Genes: C514_RS0106840

55. 4-methyl-hexanoyl-ACPmalonyl-[acyl-carrier-protein] C-acyltransferase (decarboxylating) (3OAS4M6), EC 2.3.1.41
   4-methyl-hexanoyl-ACP + H+ + Malonyl-[acyl-carrier protein] => 6-methyl-3-oxo-octanoyl-ACP + acyl carrier protein + CO2  (cytosol)
   Genes: C514_RS0101340 and C514_RS0106950

56. 6-methyl-3-oxo-octanoyl-ACPNADP+ oxidoreductase (3OAR6M8), EC 1.1.1.100
   6-methyl-3-oxo-octanoyl-ACP + H+ + NADPH <=> 6-methyl-3-hydroxy-octanoyl-ACP + NADP+  (cytosol)
   Genes: C514_RS0102430 or C514_RS0106960 or C514_RS0100690

57. 6-methyl-3-hydroxy-octanoyl-ACP hydro-lyase (3HAD6M8), EC 4.2.1.59
   6-methyl-3-hydroxy-octanoyl-ACP => 6-methyl-trans-oct-2-enoyl-ACP + H2O  (cytosol)

58. 6-methyl-trans-oct-2-enoyl-ACPNAD+ oxidoreductase (A-specific) (EAR6M8x), EC 1.3.1.9
   6-methyl-trans-oct-2-enoyl-ACP + H+ + NADH => 6-methyl-octanoyl-ACP + NAD+  (cytosol)
   Genes: C514_RS0106840

59. 6-methyl-octanoyl-ACPmalonyl-[acyl-carrier-protein] C-acyltransferase (decarboxylating) (3OAS6M8), EC 2.3.1.41
   6-methyl-octanoyl-ACP + H+ + Malonyl-[acyl-carrier protein] => 8-methyl-3-oxo-decanoyl-ACP + acyl carrier protein + CO2  (cytosol)
   Genes: C514_RS0106950 and C514_RS0101340

60. 8-methyl-3-oxo-decanoyl-ACPNADP+ oxidoreductase (3OAR8M10), EC 1.1.1.100
   8-methyl-3-oxo-decanoyl-ACP + H+ + NADPH <=> 8-methyl-3-hydroxy-decanoyl-ACP + NADP+  (cytosol)
   Genes: C514_RS0102430 or C514_RS0100690 or C514_RS0106960

61. 8-methyl-3-hydroxy-decanoyl-ACP hydro-lyase (3HAD8M10), EC 4.2.1.59
   8-methyl-3-hydroxy-decanoyl-ACP => 8-methyl-trans-dec-2-enoyl-ACP + H2O  (cytosol)

62. 8-methyl-trans-dec-2-enoyl-ACPNAD+ oxidoreductase (A-specific) (EAR8M10x), EC 1.3.1.9
   8-methyl-trans-dec-2-enoyl-ACP + H+ + NADH => 8-methyl-decanoyl-ACP + NAD+  (cytosol)
   Genes: C514_RS0106840

63. 8-methyl-decanoyl-ACPmalonyl-[acyl-carrier-protein] C-acyltransferase (decarboxylating) (3OAS8M10), EC 2.3.1.41
   8-methyl-decanoyl-ACP + H+ + Malonyl-[acyl-carrier protein] => 10-methyl-3-oxo-dodecanoyl-ACP + acyl carrier protein + CO2  (cytosol)
   Genes: C514_RS0101340 and C514_RS0106950

64. 10-methyl-3-oxo-dodecanoyl-ACPNADP+ oxidoreductase (3OAR10M12), EC 1.1.1.100
   10-methyl-3-oxo-dodecanoyl-ACP + H+ + NADPH <=> 10-methyl-3-hydroxy-dodecanoyl-ACP + NADP+  (cytosol)
   Genes: C514_RS0102430 or C514_RS0106960 or C514_RS0100690

65. 10-methyl-3-hydroxy-dodecanoyl-ACP hydro-lyase (3HAD10M12), EC 4.2.1.59
   10-methyl-3-hydroxy-dodecanoyl-ACP => 10-methyl-trans-dodec-2-enoyl-ACP + H2O  (cytosol)

66. 10-methyl-trans-dodec-2-enoyl-ACPNAD+ oxidoreductase (A-specific) (EAR10M12x), EC 1.3.1.9
   10-methyl-trans-dodec-2-enoyl-ACP + H+ + NADH => 10-methyl-dodecanoyl-ACP + NAD+  (cytosol)
   Genes: C514_RS0106840

67. 4-methyl-pentanoyl-ACPmalonyl-[acyl-carrier-protein] C-acyltransferase (decarboxylating) (3OAS4M5), EC 2.3.1.41
   4-methyl-pentanoyl-ACP + H+ + Malonyl-[acyl-carrier protein] => 6-methyl-3-oxo-heptanoyl-ACP + acyl carrier protein + CO2  (cytosol)
   Genes: C514_RS0101340 and C514_RS0106950

68. 6-methyl-3-oxo-heptanoyl-ACPNADP+ oxidoreductase (3OAR6M7), EC 1.1.1.100
   6-methyl-3-oxo-heptanoyl-ACP + H+ + NADPH <=> 6-methyl-3-hydroxy-heptanoyl-ACP + NADP+  (cytosol)
   Genes: C514_RS0102430 or C514_RS0106960 or C514_RS0100690

69. 3-oxoacyl-[acyl-carrier-protein] synthase (n-C6:0) (3OAS60), EC 2.3.1.41
   Butyryl-ACP (n-C4:0ACP) + H+ + Malonyl-[acyl-carrier protein] => 3-Oxohexanoyl-[acyl-carrier protein] + acyl carrier protein + CO2  (cytosol)
   Genes: C514_RS0101340 and C514_RS0106950

70. 3-oxoacyl-[acyl-carrier-protein] reductase (n-C6:0) (3OAR60), EC 1.1.1.100
   3-Oxohexanoyl-[acyl-carrier protein] + H+ + NADPH <=> (R)-3-Hydroxyhexanoyl-[acyl-carrier protein] + NADP+  (cytosol)
   Genes: (C514_RS0106960 or C514_RS0100690 or C514_RS0102430) or fabG [WP_018137020.1]

71. 6-methyl-heptanoyl-ACPmalonyl-[acyl-carrier-protein] C-acyltransferase (decarboxylating) (3OAS6M7), EC 2.3.1.41
   6-methyl-heptanoyl-ACP + H+ + Malonyl-[acyl-carrier protein] => 8-methyl-3-oxo-nonanoyl-ACP + acyl carrier protein + CO2  (cytosol)
   Genes: C514_RS0101340 and C514_RS0106950

72. 8-methyl-3-oxo-nonanoyl-ACPNADP+ oxidoreductase (3OAR8M9), EC 1.1.1.100
   8-methyl-3-oxo-nonanoyl-ACP + H+ + NADPH <=> 8-methyl-3-hydroxy-nonanoyl-ACP + NADP+  (cytosol)
   Genes: C514_RS0106960 or C514_RS0100690 or C514_RS0102430

73. 3-oxoacyl-[acyl-carrier-protein] synthase (n-C8:0) (3OAS80), EC 2.3.1.41
   H+ + Hexanoyl-ACP (n-C6:0ACP) + Malonyl-[acyl-carrier protein] => 3-Oxooctanoyl-[acyl-carrier protein] + acyl carrier protein + CO2  (cytosol)
   Genes: C514_RS0101340 and C514_RS0106950

74. 3-oxoacyl-[acyl-carrier-protein] reductase (n-C8:0) (3OAR80), EC 1.1.1.100
   3-Oxooctanoyl-[acyl-carrier protein] + H+ + NADPH <=> (R)-3-Hydroxyoctanoyl-[acyl-carrier protein] + NADP+  (cytosol)
   Genes: (C514_RS0100690 or C514_RS0106960 or C514_RS0102430) or fabG [WP_018137020.1]

75. 8-methyl-nonanoyl-ACPmalonyl-[acyl-carrier-protein] C-acyltransferase (decarboxylating) (3OAS8M9), EC 2.3.1.41
   8-methyl-nonanoyl-ACP + H+ + Malonyl-[acyl-carrier protein] => 10-methyl-3-oxo-undecanoyl-ACP + acyl carrier protein + CO2  (cytosol)
   Genes: C514_RS0106950 and C514_RS0101340

76. 10-methyl-3-oxo-undecanoyl-ACPNADP+ oxidoreductase (3OAR10M11), EC 1.1.1.100
   10-methyl-3-oxo-undecanoyl-ACP + H+ + NADPH <=> 10-methyl-3-hydroxy-undecanoyl-ACP + NADP+  (cytosol)
   Genes: C514_RS0100690 or C514_RS0106960 or C514_RS0102430

77. beta-ketoacyl-ACP synthase (KAS14), EC 2.3.1.41
   Acetyl-ACP + H+ + Malonyl-[acyl-carrier protein] => acyl carrier protein + Acetoacetyl-ACP + CO2  (cytosol)
   Genes: C514_RS0106950 and C514_RS0101340

78. 3-oxoacyl-[acyl-carrier-protein] reductase (n-C4:0) (3OAR40), EC 1.1.1.100
   Acetoacetyl-ACP + H+ + NADPH <=> (3R)-3-Hydroxyacyl-[acyl-carrier protein] + NADP+  (cytosol)
   Genes: (C514_RS0102430 or C514_RS0100690 or C514_RS0106960) or fabG [WP_018137020.1]

79. 10-methyl-trans-undec-2-enoyl-ACPNAD+ oxidoreductase (A-specific) (EAR10M11x), EC 1.3.1.9
   10-methyl-trans-undec-2-enoyl-ACP + H+ + NADH => 10-methyl-undecanoyl-ACP + NAD+  (cytosol)
   Genes: C514_RS0106840

80. enoyl-[acyl-carrier-protein] reductase (NADH) (n-C12:0) (EAR120x), EC 1.3.1.9
   H+ + NADH + trans-Dodec-2-enoyl-[acyl-carrier protein] => Dodecanoyl-ACP (n-C12:0ACP) + NAD+  (cytosol)
   Genes: C514_RS0106840

81. 12-methyl-trans-tridec-2-enoyl-ACPNAD+ oxidoreductase (A-specific) (EAR12M13x), EC 1.3.1.9
   12-methyl-trans-tridec-2-enoyl-ACP + H+ + NADH => 12-methyl-tridecanoyl-ACP + NAD+  (cytosol)
   Genes: C514_RS0106840

82. enoyl-[acyl-carrier-protein] reductase (NADH) (n-C14:0) (EAR140x), EC 1.3.1.9
   H+ + NADH + trans-Tetradec-2-enoyl-[acyl-carrier protein] => Myristoyl-ACP (n-C14:0ACP) + NAD+  (cytosol)
   Genes: C514_RS0106840

83. 14-methyl-trans-pentadec-2-enoyl-ACPNAD+ oxidoreductase (A-specific) (EAR14M15x), EC 1.3.1.9
   14-methyl-trans-pentadec-2-enoyl-ACP + H+ + NADH => 14-methyl-pentadecanoyl-ACP + NAD+  (cytosol)
   Genes: C514_RS0106840

84. enoyl-[acyl-carrier-protein] reductase (NADH) (n-C16:0) (EAR160x), EC 1.3.1.9
   H+ + NADH + trans-Hexadec-2-enoyl-[acyl-carrier protein] => NAD+ + Palmitoyl-ACP (n-C16:0ACP)  (cytosol)
   Genes: C514_RS0106840

85. enoyl-[acyl-carrier-protein] reductase (NADH) (n-C18:0) (EAR180x), EC 1.3.1.9
   H+ + NADH + trans-octadec-2-enoyl-[acyl-carrier protein] => NAD+ + Octadecanoyl-ACP (n-C18:0ACP)  (cytosol)
   Genes: C514_RS0106840

86. enoyl-[acyl-carrier-protein] reductase (NADH) (n-C4:0) (EAR40x), EC 1.3.1.9
   But-2-enoyl-[acyl-carrier protein] + H+ + NADH => Butyryl-ACP (n-C4:0ACP) + NAD+  (cytosol)
   Genes: C514_RS0106840

87. 4-methyl-trans-pent-2-enoyl-ACPNAD+ oxidoreductase (A-specific) (EAR4M5x), EC 1.3.1.9
   4-methyl-trans-pent-2-enoyl-ACP + H+ + NADH => 4-methyl-pentanoyl-ACP + NAD+  (cytosol)
   Genes: C514_RS0106840

88. enoyl-[acyl-carrier-protein] reductase (NADH) (n-C6:0) (EAR60x), EC 1.3.1.9
   H+ + NADH + trans-Hex-2-enoyl-[acyl-carrier protein] => Hexanoyl-ACP (n-C6:0ACP) + NAD+  (cytosol)
   Genes: C514_RS0106840

89. 6-methyl-trans-hept-2-enoyl-ACPNAD+ oxidoreductase (A-specific) (EAR6M7x), EC 1.3.1.9
   6-methyl-trans-hept-2-enoyl-ACP + H+ + NADH => 6-methyl-heptanoyl-ACP + NAD+  (cytosol)
   Genes: C514_RS0106840

90. enoyl-[acyl-carrier-protein] reductase (NADH) (n-C8:0) (EAR80x), EC 1.3.1.9
   H+ + NADH + trans-Oct-2-enoyl-[acyl-carrier protein] => NAD+ + Octanoyl-ACP (n-C8:0ACP)  (cytosol)
   Genes: C514_RS0106840

91. 8-methyl-trans-non-2-enoyl-ACPNAD+ oxidoreductase (A-specific) (EAR8M9x), EC 1.3.1.9
   8-methyl-trans-non-2-enoyl-ACP + H+ + NADH => 8-methyl-nonanoyl-ACP + NAD+  (cytosol)
   Genes: C514_RS0106840

92. Fatty-Acid- Coenzyme A Ligase (Tetradecanoate) (FACOAL140i), EC 6.2.1.3
   ATP + CoA + tetradecanoate (n-C14:0) => AMP + Diphosphate + Tetradecanoyl-CoA (n-C14:0CoA)  (cytosol)
   Genes: C514_RS0100695 or C514_RS0108950 or CCVT_RS00630 [WP_018137359.1] or C514_RS0109660 or CCVT_RS06935 [WP_018136200.1]

93. C160 Fatty Acid Activation (FACOAL160i), EC 6.2.1.3
   ATP + CoA + Hexadecanoate (n-C16:0) => AMP + Palmitoyl-CoA (n-C16:0CoA) + Diphosphate  (cytosol)
   Genes: CCVT_RS06935 [WP_018136200.1] or CCVT_RS00630 [WP_018137359.1] or C514_RS0109660 or C514_RS0108950 or C514_RS0100695

94. Fatty-Acid- Coenzyme A Ligase (Hexadecenoate) (FACOAL161)
   ATP + CoA + Hexadecenoate (n-C16:1) <=> AMP + Hexadecenoyl-CoA (n-C16:1CoA) + Diphosphate  (cytosol)
   Genes: CCVT_RS06935 [WP_018136200.1] or C514_RS0100695 or C514_RS0109660 or CCVT_RS00630 [WP_018137359.1] or C514_RS0108950

95. C180 Fatty Acid Activation (FACOAL180i), EC 6.2.1.3
   ATP + CoA + octadecanoate (n-C18:0) => AMP + Diphosphate + Stearoyl-CoA (n-C18:0CoA)  (cytosol)
   Genes: C514_RS0100695 or CCVT_RS00630 [WP_018137359.1] or C514_RS0109660 or C514_RS0108950 or CCVT_RS06935 [WP_018136200.1]

96. C181 Fatty Acid Activation (FACOAL181i), EC 6.2.1.3
   ATP + CoA + octadecenoate (n-C18:1) => AMP + Octadecenoyl-CoA (n-C18:1CoA) + Diphosphate  (cytosol)
   Genes: CCVT_RS00630 [WP_018137359.1] or C514_RS0109660 or C514_RS0108950 or C514_RS0100695 or CCVT_RS06935 [WP_018136200.1]

97. fatty-acid--CoA ligase (ANTEISO15) (FACOALAI15), EC 6.2.1.3
   ATP + CoA + Fatty acid (Anteiso-C15:0) <=> fa4coa,Anteiso-C15:0 CoA Anteisopentadecanoyl-CoA + AMP + Diphosphate  (cytosol)
   Genes: C514_RS0100695 or C514_RS0108950 or CCVT_RS00630 [WP_018137359.1] or C514_RS0109660 or CCVT_RS06935 [WP_018136200.1]

98. fatty-acid--CoA ligase (ANTEISO17) (FACOALAI17), EC 6.2.1.3
   ATP + CoA + Fatty acid (Anteiso-C17:0) <=> fa12coa,Anteiso-C17:0 CoA Anteisoheptadecanoyl-CoA + AMP + Diphosphate  (cytosol)
   Genes: CCVT_RS06935 [WP_018136200.1] or C514_RS0100695 or C514_RS0109660 or CCVT_RS00630 [WP_018137359.1] or C514_RS0108950

99. fatty-acid--CoA ligase (ISO14) (FACOALI14), EC 6.2.1.3
   ATP + CoA + Fatty acid (Iso-C14:0) <=> AMP + fa1coa,Iso-C14:0 CoA Isotetradecanoyl-CoA + Diphosphate  (cytosol)
   Genes: CCVT_RS06935 [WP_018136200.1] or C514_RS0100695 or C514_RS0109660 or CCVT_RS00630 [WP_018137359.1] or C514_RS0108950

100. fatty-acid--CoA ligase (ISO15) (FACOALI15), EC 6.2.1.3
   ATP + CoA + Fatty acid (Iso-C15:0) <=> AMP + fa3coa,Iso-C15:0 CoA Isopentadecanoyl-CoA + Diphosphate  (cytosol)
   Genes: CCVT_RS06935 [WP_018136200.1] or C514_RS0100695 or CCVT_RS00630 [WP_018137359.1] or C514_RS0109660 or C514_RS0108950

101. fatty-acid--CoA ligase (ISO16) (FACOALI16), EC 6.2.1.3
   ATP + CoA + Fatty acid (iso-C16:0) <=> AMP + fa6coa,Iso-C16:0 CoA Isohexadecanoyl-CoA + Diphosphate  (cytosol)
   Genes: C514_RS0109660 or CCVT_RS00630 [WP_018137359.1] or C514_RS0108950 or C514_RS0100695 or CCVT_RS06935 [WP_018136200.1]

102. fatty-acid--CoA ligase (ISO17) (FACOALI17), EC 6.2.1.3
   ATP + CoA + Fatty acid (Iso-C17:0) <=> AMP + fa11coa, Iso-C17:0 CoA Isoheptadecanoyl-CoA + Diphosphate  (cytosol)
   Genes: C514_RS0100695 or C514_RS0108950 or CCVT_RS00630 [WP_018137359.1] or C514_RS0109660 or CCVT_RS06935 [WP_018136200.1]

103. Palmitoyl Coenzyme A Hydrolase (RE0577C)
   arachidyl coenzyme A + H2O <=> arachidate + CoA + H+  (cytosol)
   Genes: CCVT_RS00550 [WP_009649475.1]

104. Fatty Acid Synthase Polyunsaturated Fatty Acid Biosynthesis (r1314), EC 2.3.1.85
   3-Oxostearoyl-ACP + H+ + NADPH => 3-Hydroxystearoyl-ACP + NADP+  (cytosol)
   Genes: fabG [WP_018137020.1]